Primary bile acid biosynthesis in unclassified Clostridiales 5 (metagenomic species pangenome msp_1098)
Subsystem of Gut microbiome atlas model msp_1098, a genome-scale metabolic model of unclassified Clostridiales 5 (metagenomic species pangenome msp_1098). It holds 4 reactions.
The model file names no subsystems; reactions are grouped by the subsystem or pathway that their identifiers have in BiGG, VMH, KEGG or MetaCyc, so a group may be only a fragment of its pathway.

1. 3alpha,7alpha-Dihydroxy-5beta-cholestane:NAD+ oxidoreductase (rxn03292), EC 1.1.1.50, 1.1.1.53
   NADH + H+ + 7alpha-Hydroxy-5beta-cholestan-3-one → NAD + 5beta-Cholestane-3alpha,7alpha-diol  (cytosol)

2. 3alpha,7alpha-Dihydroxy-5beta-cholestane:NADP+ oxidoreductase (rxn03293), EC 1.1.1.50, 1.1.1.53
   NADPH + H+ + 7alpha-Hydroxy-5beta-cholestan-3-one → NADP + 5beta-Cholestane-3alpha,7alpha-diol  (cytosol)

3. 3alpha,7alpha,12alpha-Trihydroxy-5beta-cholestane:NAD+ (rxn03295), EC 1.1.1.50, 1.1.1.53
   NADH + H+ + 7alpha,12alpha-Dihydroxy-5beta-cholestan-3-one → NAD + 3alpha,7alpha,12alpha-Trihydroxycoprostane  (cytosol)

4. 3alpha,7alpha,12alpha-Trihydroxy-5beta-cholestane:NADP+ (rxn03296), EC 1.1.1.50, 1.1.1.53
   NADPH + H+ + 7alpha,12alpha-Dihydroxy-5beta-cholestan-3-one → NADP + 3alpha,7alpha,12alpha-Trihydroxycoprostane  (cytosol)